A KEGG organism pathway
Organism: Methylacidimicrobium sp. AP8 (Prokaryotes > Bacteria > Verrucomicrobiota > Methylacidimicrobium)
Derived from the reference map by orthology, which does not show that the pathway is active here.

[Reaction sequence 1 (genes listed for only part of it)]
1) Phosphoenolpyruvate + D-Erythrose 4-phosphate => 2-Dehydro-3-deoxy-D-arabino-heptonate 7-phosphate. Phosphoenolpyruvate + D-Erythrose 4-phosphate + H2O <=> 2-Dehydro-3-deoxy-D-arabino-heptonate 7-phosphate + Orthophosphate (R01826, EC 2.5.1.54). Catalysed by 3-deoxy-7-phosphoheptulonate synthase: aroF (MTHMO_1841).
2) 2-Dehydro-3-deoxy-D-arabino-heptonate 7-phosphate => 3-Dehydroquinate. Reaction R03083. No gene is listed for this step.
3) 3-Dehydroquinate <=> 3-Dehydroshikimate. 3-Dehydroquinate <=> 3-Dehydroshikimate + H2O (R03084, EC 4.2.1.10). Catalysed by 3-dehydroquinate dehydratase I: MTHMO_1862.
4) 3-Dehydroshikimate <=> Shikimate. Reaction R02413. No gene is listed for this step.
5) Shikimate => Shikimate 3-phosphate. ATP + Shikimate <=> ADP + Shikimate 3-phosphate (R02412, EC 2.7.1.71). Catalysed by shikimate kinase: MTHMO_0186.
6) Shikimate 3-phosphate <=> 5-O-(1-Carboxyvinyl)-3-phosphoshikimate. Phosphoenolpyruvate + Shikimate 3-phosphate <=> Orthophosphate + 5-O-(1-Carboxyvinyl)-3-phosphoshikimate (R03460, EC 2.5.1.19). Catalysed by 3-phosphoshikimate 1-carboxyvinyltransferase: aroA (MTHMO_0675).
7) 5-O-(1-Carboxyvinyl)-3-phosphoshikimate => Chorismate. 5-O-(1-Carboxyvinyl)-3-phosphoshikimate <=> Chorismate + Orthophosphate (R01714, EC 4.2.3.5). Catalysed by chorismate synthase: aroC (MTHMO_0185).

[Reaction sequence 2 (genes listed for only part of it)]
1) Chorismate => Anthranilate. Chorismate + Ammonia <=> Anthranilate + Pyruvate + H2O (R00985, EC 4.1.3.27). Catalysed by anthranilate synthase component I: trpE (MTHMO_2127); anthranilate synthase component II: pabA (MTHMO_2126). Alternatively: Chorismate + L-Glutamine <=> Anthranilate + Pyruvate + L-Glutamate (R00986, EC 4.1.3.27). Catalysed by anthranilate synthase component I: trpE; anthranilate synthase component II: pabA.
2) Anthranilate <=> N-(5-Phospho-D-ribosyl)anthranilate. N-(5-Phospho-D-ribosyl)anthranilate + Diphosphate <=> Anthranilate + 5-Phospho-alpha-D-ribose 1-diphosphate (R01073, EC 2.4.2.18). Catalysed by anthranilate phosphoribosyltransferase: MTHMO_0983.
3) N-(5-Phospho-D-ribosyl)anthranilate <=> 1-(2-Carboxyphenylamino)-1-deoxy-D-ribulose 5-phosphate. Reaction R03509. No gene is listed for this step.
4) 1-(2-Carboxyphenylamino)-1-deoxy-D-ribulose 5-phosphate <=> Indoleglycerol phosphate. Reaction R03508. No gene is listed for this step.
5) Indoleglycerol phosphate <=> L-Tryptophan. L-Serine + Indoleglycerol phosphate <=> L-Tryptophan + D-Glyceraldehyde 3-phosphate + H2O (R02722, EC 4.2.1.20). Catalysed by tryptophan synthase alpha chain: trpA (MTHMO_1986); tryptophan synthase beta chain: trpB (MTHMO_0252).

[Further reactions]
* Chorismate <=> Prephenate (R01715, EC 5.4.99.5). Catalysed by chorismate mutase / prephenate dehydratase: MTHMO_1090.
* Prephenate => Phenylpyruvate. Prephenate <=> Phenylpyruvate + H2O + CO2 (R01373, EC 4.2.1.51). Catalysed by chorismate mutase / prephenate dehydratase: MTHMO_1090.
* Phenylpyruvate <=> L-Phenylalanine. L-Phenylalanine + 2-Oxoglutarate <=> Phenylpyruvate + L-Glutamate (R00694, EC 2.6.1.1, 2.6.1.9). Catalysed by aspartate aminotransferase: aspC (MTHMO_1776); histidinol-phosphate aminotransferase: hisC (MTHMO_1943), hisC (MTHMO_0016).
* 3-(4-Hydroxyphenyl)pyruvate <=> L-Tyrosine. L-Tyrosine + 2-Oxoglutarate <=> 3-(4-Hydroxyphenyl)pyruvate + L-Glutamate (R00734, EC 2.6.1.1, 2.6.1.9). Catalysed by aspartate aminotransferase: aspC; histidinol-phosphate aminotransferase: hisC.
* L-Arogenate => L-Phenylalanine. L-Arogenate <=> L-Phenylalanine + H2O + CO2 (R00691, EC 4.2.1.51). Catalysed by chorismate mutase / prephenate dehydratase: MTHMO_1090.
* Indoleglycerol phosphate <=> Indole. Indoleglycerol phosphate <=> Indole + D-Glyceraldehyde 3-phosphate (R02340, EC 4.2.1.20). Catalysed by tryptophan synthase alpha chain: trpA; tryptophan synthase beta chain: trpB.
* Indole => L-Tryptophan. L-Serine + Indole <=> L-Tryptophan + H2O (R00674, EC 4.2.1.20). Catalysed by tryptophan synthase alpha chain: trpA; tryptophan synthase beta chain: trpB.
* D-Fructose 1,6-bisphosphate => 6-Deoxy-5-ketofructose 1-phosphate. Methylglyoxal + D-Fructose 1,6-bisphosphate <=> D-Glyceraldehyde 3-phosphate + 6-Deoxy-5-ketofructose 1-phosphate (R10049, EC 2.2.1.11). Catalysed by fructose-bisphosphate aldolase / 6-deoxy-5-ketofructose 1-phosphate synthase: fba (MTHMO_0280).
* D-Fructose 1-phosphate => 6-Deoxy-5-ketofructose 1-phosphate. Methylglyoxal + D-Fructose 1-phosphate <=> D-Glyceraldehyde + 6-Deoxy-5-ketofructose 1-phosphate (R10050, EC 2.2.1.11). Catalysed by fructose-bisphosphate aldolase / 6-deoxy-5-ketofructose 1-phosphate synthase: fba.

Name of this pathway: Phenylalanine, tyrosine and tryptophan biosynthesis - Methylacidimicrobium sp. AP8
KEGG pathway meap00400
Class: Metabolism > Amino acid metabolism
